One subsystem of 144184.3 (emmamglass/ProbioticsAndWomensHealth), a genome-scale metabolic model of Corynebacterium afermentans subsp. lipophilum: 15 reactions and 11 genes.
The model file names no subsystems; reactions are grouped by the subsystem or pathway that their identifiers have in BiGG, VMH, KEGG or MetaCyc, so a group may be only a fragment of its pathway.
The model names genes by KEGG entries, such as cuv:CUREI_07455. These are probably homologs, not this organism's own genes.

1. (E)-4-hydroxy-3-methylbut-2-en-1-yl-diphosphate:oxidized ferredoxin, EC 1.17.7.1
   2-C-methyl-D-erythritol2-4-cyclodiphosphate + 2 H+ + 2 Reducedferredoxin ⇌ H2O + 1-Hydroxy-2-methyl-2-butenyl 4-diphosphate + 2 Oxidizedferredoxin  (cytosol)
   Genes: cuv:CUREI_07455

2. (E)-4-hydroxy-3-methylbut-2-en-1-yl diphosphate reductase, EC 1.17.1.2
   1-Hydroxy-2-methyl-2-butenyl 4-diphosphate + NADH + H+ → DMAPP + H2O + NAD  (cytosol)
   Genes: cuv:CUREI_04275 or mtho:MOTHE_c13140

3. (2E,6E)-farnesyl diphosphate synthetase, EC 2.5.1.1
   Isopentenyldiphosphate + DMAPP → PPi + H+ + Geranyldiphosphate  (cytosol)
   Genes: cuv:CUREI_07970

4. Z-farnesyl diphosphate synthase, EC 2.5.1.68
   Geranyldiphosphate + Isopentenyldiphosphate → (2Z,6E)-Farnesyl diphosphate + PPi + H+  (cytosol)
   Genes: cuv:CUREI_04195

5. (2E,6E)-farnesyl diphosphate synthase, EC 2.5.1.10
   Isopentenyldiphosphate + Geranyldiphosphate → PPi + H+ + Farnesyldiphosphate  (cytosol)
   Genes: cuv:CUREI_07970

6. Trans,Trans-Farnesyl-Diphosphate:Isopentenyl-Diphosphate Farnesyltranstransferase, EC 2.5.1.29
   Isopentenyldiphosphate + Farnesyldiphosphate → PPi + H+ + Geranylgeranyl diphosphate  (cytosol)
   Genes: cuv:CUREI_07970

7. Heppp Synthase, EC 2.5.1.30
   4 Isopentenyldiphosphate + Farnesyldiphosphate → all-trans-Heptaprenyl diphosphate + 4 PPi + 4 H+  (cytosol)
   Genes: cuv:CUREI_01430

8. (E)-4-hydroxy-3-methylbut-2-en-1-yl diphosphate reductase, EC 1.17.1.2
   NADPH + H+ + 1-Hydroxy-2-methyl-2-butenyl 4-diphosphate → Isopentenyldiphosphate + H2O + NADP  (cytosol)
   Genes: cuv:CUREI_04275 or mtho:MOTHE_c13140

9. Di-Trans,Poly-Cis-Decaprenyl-Diphosphate:Isopentenyl-Diphosphate, EC 2.5.1.31
   trans,trans,cis-Geranylgeranyl diphosphate + 7 Isopentenyldiphosphate → Bactoprenyl diphosphate + 7 PPi + 7 H+  (cytosol)
   Genes: cuv:CUREI_08575

10. Isopentenyl Phosphate Kinase, EC 2.7.4.-, 2.7.4.26
   Isopentenyl phosphate + ATP + H+ ⇌ ADP + Isopentenyldiphosphate  (cytosol)

11. 1-Deoxy-D-xylulose-5-phosphate isomeroreductase, EC 1.1.1.267
   2-C-methyl-D-erythritol4-phosphate + NADP ⇌ NADPH + H+ + 1-deoxy-D-xylulose5-phosphate  (cytosol)
   Genes: psim:KR76_10670 or cuv:CUREI_07465

12. 2-C-methyl-D-erythritol 2,4-cyclodiphosphate synthase, EC 4.6.1.12
   CMP + 2-C-methyl-D-erythritol2-4-cyclodiphosphate → 2-phospho-4--cytidine5-diphospho-2-C-methyl-D-erythritol  (cytosol)
   Genes: cuv:CUREI_09685

13. Cdp-Me Kinase, EC 2.7.1.148
   4--cytidine5-diphospho-2-C-methyl-D-erythritol + ATP ⇌ ADP + H+ + 2-phospho-4--cytidine5-diphospho-2-C-methyl-D-erythritol  (cytosol)
   Genes: cuv:CUREI_03855

14. ATP:(R)-mevalonate 5-phosphotransferase, EC 2.7.1.36
   Mevalonic acid + ATP ⇌ 5-phosphomevalonate + ADP + H+  (cytosol)

15. (R)-Mevalonate:NADP+ oxidoreductase (CoA acylating), EC 1.1.1.34
   2 NADP + CoA + Mevalonic acid ⇌ 2 NADPH + 2 H+ + HMG-CoA  (cytosol)

Genes: cuv:CUREI_04275, mtho:MOTHE_c13140, cuv:CUREI_08575, cuv:CUREI_07455, psim:KR76_10670, cuv:CUREI_07465, cuv:CUREI_04195, cuv:CUREI_09685, cuv:CUREI_03855, cuv:CUREI_07970, cuv:CUREI_01430

Subsystem: Terpenoid backbone biosynthesis